Phenylacetate degradation in Desulfovibrio piger

Class: Aromatic compound metabolism. Proteins placed by automatic annotation (unreviewed entries).

Member: phenylacetate--CoA ligase (EC 6.2.1.30). Genes: DESPIGER_0559 (A0A1K1LCN4), DESPIGER_1110 (A0A1K1LE14)
  2-phenylacetate + ATP + CoA = phenylacetyl-CoA + AMP + diphosphate [RHEA:20956]
